Organism: Malus domestica
Source: MapMan bin assignment (PLAZA 5.0)

Genes assigned to this bin (6):
MD03G1151600, MD11G1170800, MD12G1034000, MD13G1029400, MD14G1035400, MD16G1020200

MapMan bin: Protein homeostasis > ubiquitin-proteasome system > ubiquitin-fold protein conjugation > ubiquitin conjugation (ubiquitylation) > polyubiquitination > Ubc13-Uev1 conjugating E2 complex > component Uev1
Identifier: 19.2.2.1.5.1.2
Parent bin: Protein homeostasis > ubiquitin-proteasome system > ubiquitin-fold protein conjugation > ubiquitin conjugation (ubiquitylation) > polyubiquitination > Ubc13-Uev1 conjugating E2 complex
